Pathway: Folate transport and metabolism - Pseudoduganella chitinolytica
KEGG pathway tct04981
Organism: Pseudoduganella chitinolytica (Prokaryotes > Bacteria > Betaproteobacteria > Pseudoduganella)
Genes are placed on KEGG's reference pathway by orthology. The organism may not use every step.
Class: Organismal Systems > Digestive system

## Genes
  PX653_23730: 5-formyltetrahydrofolate cyclo-ligase [K01934; EC 6.3.3.2]
  PX653_07995: dihydrofolate reductase [K00287; EC 1.5.1.3]
  PX653_05635: serine hydroxymethyltransferase [K00600; EC 2.1.2.1]
  PX653_12430: serine hydroxymethyltransferase [K00600; EC 2.1.2.1]
  PX653_07980: thymidylate synthase [K00560; EC 2.1.1.45]
  metH (PX653_16655): methionine synthase [K00548; EC 2.1.1.13]
